Heme O biosynthesis in Phenylobacterium haematophilum

Class: Porphyrin-containing compound metabolism. Proteins placed by automatic annotation (unreviewed entries).

Sub-pathway: heme O from protoheme
Step 1 of 1: heme o synthase (EC 2.5.1.141). Genes: ctaB (GGQ61_001979, A0A840A1D6)
  heme b + (2E,6E)-farnesyl diphosphate + H2O = Fe(II)-heme o + diphosphate [RHEA:28070]
